One subsystem of EMBL GEMs Bacillus oryziterrae ZYK, a genome-scale metabolic model of Bacillus oryziterrae ZYK: 7 reactions and 10 genes.
The model file names no subsystems; reactions are grouped by the subsystem or pathway that their identifiers have in BiGG, VMH, KEGG or MetaCyc, so a group may be only a fragment of its pathway.

1. Acetate kinase, EC 2.7.2.15
   Acetate + ATP <=> Acetyl phosphate + ADP  (cytosol)
   Genes: WP_017756113.1

2. Phosphotransacetylase, EC 2.3.1.8
   Acetyl-CoA + Phosphate <=> Acetyl phosphate + CoA  (cytosol)
   Genes: WP_017756662.1

3. Acetyl-CoA synthetase, EC 6.2.1.1
   Acetate + ATP + CoA => Acetyl-CoA + AMP + Diphosphate  (cytosol)
   Genes: WP_017753943.1 or WP_017756140.1 or (WP_017756121.1 and WP_017756140.1)

4. Succinyl-CoA:acetate CoA transferase, EC 2.8.3.18
   Acetate + Succinyl-CoA <=> Acetyl-CoA + Succinate  (cytosol)
   Genes: WP_017754448.1 or WP_017754449.1

5. Alcohol dehydrogenase (ethanol), EC 1.1.1.71
   Ethanol + NAD+ <=> Acetaldehyde + H+ + NADH  (cytosol)
   Genes: WP_017755052.1

6. Oxaloacetate decarboxylase, EC 4.1.1.3
   H+ + Oxaloacetate => CO2 + Pyruvate  (cytosol)
   Genes: WP_017753937.1

7. Pyruvate formate lyase, EC 2.3.1.54
   CoA + Pyruvate => Acetyl-CoA + Formate  (cytosol)
   Genes: WP_017756216.1

Genes: WP_017756113.1, WP_017753943.1, WP_017756140.1, WP_017756121.1, WP_017755052.1, WP_017753937.1, WP_017756216.1, WP_017756662.1, WP_017754448.1, WP_017754449.1

Subsystem: Pyruvate metabolism